# RNA biosynthesis > transcriptional regulation (part 5 of 5)

Organism: Saccharum spontaneum
Source: MapMan bin assignment (PLAZA 5.0)

RNA biosynthesis > transcriptional regulation > transcription factor (PLATZ), continued:
- Sspon.04G0016090-1A
- Sspon.06G0020800-1B
- Sspon.01G0015150-2B
- Sspon.08G0005570-3C
- Sspon.04G0017320-3P
- Sspon.04G0016100-1A
- Sspon.08G0005570-4D
- Sspon.07G0029730-2C
- Sspon.04G0017320-1A
- Sspon.04G0016710-1A
- Sspon.04G0017320-2P
- Sspon.07G0029730-1P
- Sspon.01G0040140-2C
- Sspon.05G0004290-1P
- Sspon.04G0023880-2C
- Sspon.06G0020800-2C
- Sspon.04G0023880-1B
- Sspon.08G0005570-2B
- Sspon.04G0016100-2C
- Sspon.01G0040140-1B
- Sspon.07G0020140-1A
- Sspon.04G0017320-2B
- Sspon.05G0004290-3C
- Sspon.07G0029730-1B
- Sspon.01G0015150-1A
- Sspon.07G0029730-3D
- Sspon.07G0020140-2D
- Sspon.04G0017320-3C
- Sspon.04G0016710-2C
- Sspon.01G0015150-3C
- Sspon.05G0004290-1A
- Sspon.04G0017320-1P
- Sspon.01G0015150-4D
- Sspon.08G0005570-1A
- Sspon.04G0016110-1A

RNA biosynthesis > transcriptional regulation > transcription factor (ULT) (2):
Sspon.03G0005370-1A Sspon.03G0005370-2B

RNA biosynthesis > transcriptional regulation > transcription factor (TIFY) (43):
Sspon.01G0004400-1A Sspon.01G0004400-2B Sspon.01G0004400-3C Sspon.01G0004400-4D Sspon.01G0004410-2B Sspon.01G0004410-3D Sspon.01G0004480-1A Sspon.01G0004480-2B Sspon.01G0004480-3C Sspon.01G0004480-4D Sspon.01G0011920-1A Sspon.01G0011920-2B Sspon.01G0011920-3C Sspon.01G0011920-4D Sspon.01G0017230-1A Sspon.01G0017280-2C Sspon.01G0017300-1A Sspon.01G0017300-2B Sspon.01G0017300-3D Sspon.01G0042670-1B Sspon.01G0042670-2C Sspon.01G0042670-3D Sspon.01G0042710-1B Sspon.01G0042710-2C Sspon.01G0042730-2C
Sspon.01G0042730-3D Sspon.02G0013970-2C Sspon.02G0034020-1B Sspon.02G0034020-1P Sspon.02G0034020-2C Sspon.02G0034020-3D Sspon.02G0038070-1B Sspon.02G0038070-1T Sspon.02G0038070-2C Sspon.02G0056670-1D Sspon.05G0012360-1A Sspon.05G0012360-2C Sspon.05G0031500-1C Sspon.05G0031500-2D Sspon.06G0006130-1A Sspon.06G0006130-1T Sspon.06G0006130-3C Sspon.06G0006130-4D

RNA biosynthesis > transcriptional regulation > transcription factor (FRS/FRF) (89):
Sspon.02G0041890-3D, Sspon.03G0000330-2C, Sspon.05G0030800-1C, Sspon.05G0032790-1C, Sspon.01G0024510-3D, Sspon.03G0000330-1P, Sspon.01G0056890-1C, Sspon.04G0037610-1D, Sspon.01G0022770-1A, Sspon.02G0059030-1D, Sspon.01G0060800-1D, Sspon.01G0037430-1B, Sspon.05G0010780-1A, Sspon.02G0041790-1B, Sspon.02G0017710-3D, Sspon.08G0006550-1A, Sspon.01G0024510-1A, Sspon.02G0034000-2C, Sspon.01G0029390-2B, Sspon.04G0008640-4D, Sspon.08G0006550-2B, Sspon.01G0004510-3D, Sspon.06G0036220-1D, Sspon.05G0031830-1C, Sspon.04G0010470-4D,
Sspon.04G0023630-1B, Sspon.07G0036200-1D, Sspon.02G0042600-1B, Sspon.02G0017710-1P, Sspon.02G0034000-1B, Sspon.03G0000330-1A, Sspon.01G0016850-1A, Sspon.05G0008990-2B, Sspon.05G0024920-1B, Sspon.04G0025500-1B, Sspon.01G0024510-2B, Sspon.02G0031270-2B, Sspon.04G0025500-2C, Sspon.05G0021820-1B, Sspon.04G0008640-3C, Sspon.04G0008640-2B, Sspon.07G0034000-2D, Sspon.03G0000330-3D, Sspon.08G0006550-4D, Sspon.05G0008990-1A, Sspon.04G0008630-3C, Sspon.02G0048100-2D, Sspon.05G0008990-3C, Sspon.01G0036580-1B, Sspon.04G0008630-1A,
Sspon.08G0006550-3C, Sspon.05G0025050-1B, Sspon.05G0010780-4D, Sspon.05G0008990-4D, Sspon.08G0004450-2B, Sspon.01G0032560-1A, Sspon.01G0032560-2D, Sspon.05G0036870-1P, Sspon.01G0037430-2C, Sspon.07G0029050-1B, Sspon.02G0017710-1A, Sspon.07G0038650-1D, Sspon.02G0005190-1A, Sspon.02G0041890-2C, Sspon.05G0036870-1D, Sspon.08G0020070-3D, Sspon.02G0023490-1A, Sspon.06G0023000-1B, Sspon.02G0058410-1D, Sspon.04G0008640-1A, Sspon.02G0041890-1P, Sspon.07G0034000-1C, Sspon.03G0004190-1A, Sspon.01G0029670-1A, Sspon.01G0031050-2D,
Sspon.08G0028320-1D, Sspon.02G0017710-2C, Sspon.04G0036360-1D, Sspon.01G0016850-2B, Sspon.01G0004510-2C, Sspon.02G0048100-1C, Sspon.01G0004510-1A, Sspon.05G0010780-2B, Sspon.05G0036890-1D, Sspon.01G0056890-2D, Sspon.02G0005230-1A, Sspon.02G0045730-1B, Sspon.02G0041890-1B, Sspon.01G0029390-1A

RNA biosynthesis > transcriptional regulation > transcription factor (SRS) (21):
Sspon.02G0009460-1A, Sspon.02G0009460-1P, Sspon.02G0009460-2B, Sspon.02G0009460-2P, Sspon.02G0009460-3C, Sspon.02G0009460-3P, Sspon.02G0009460-4D, Sspon.02G0009460-4P, Sspon.02G0048790-1C, Sspon.02G0048790-2D, Sspon.02G0048800-1C, Sspon.02G0048800-2D, Sspon.03G0026370-1B, Sspon.03G0026370-2C, Sspon.07G0024280-1B, Sspon.07G0024280-2D, Sspon.08G0001620-1A, Sspon.08G0001620-1T, Sspon.08G0001620-2B, Sspon.08G0001620-3C, Sspon.08G0001620-4D

RNA biosynthesis > transcriptional regulation > transcription factor (HUA2) (9):
Sspon.01G0040340-1B, Sspon.01G0040340-2C, Sspon.01G0053000-1C, Sspon.06G0024930-1B, Sspon.06G0024930-1P, Sspon.06G0024930-2C, Sspon.06G0024930-2P, Sspon.06G0031110-1C, Sspon.06G0031110-2D

RNA biosynthesis > transcriptional regulation > transcription factor (DPB3) (4):
- Sspon.01G0033160-1A
- Sspon.03G0022320-2B
- Sspon.03G0022320-3C
- Sspon.03G0022320-1A

RNA biosynthesis > transcriptional regulation > NF-Y transcription factor complex (66):
Sspon.01G0004210-1A, Sspon.01G0004210-1P, Sspon.01G0004210-2C, Sspon.01G0004210-3D, Sspon.01G0012310-1A, Sspon.01G0012310-2B, Sspon.01G0012310-3C, Sspon.01G0025800-1A, Sspon.01G0025800-2B, Sspon.01G0025800-3C, Sspon.01G0037270-1B, Sspon.01G0037270-2D, Sspon.01G0040290-1B, Sspon.01G0040290-2D, Sspon.01G0045630-1B, Sspon.01G0045630-1P, Sspon.01G0045630-2C, Sspon.01G0045630-3D, Sspon.02G0011880-1A, Sspon.02G0011880-1P, Sspon.02G0011880-2C, Sspon.02G0011880-3D, Sspon.02G0023880-1A, Sspon.02G0031260-1A, Sspon.02G0031260-2B,
Sspon.02G0031260-3C, Sspon.02G0031260-4D, Sspon.02G0034130-1B, Sspon.02G0034130-2C, Sspon.02G0042390-1B, Sspon.02G0042390-2D, Sspon.02G0045400-3D, Sspon.02G0045410-1B, Sspon.02G0045410-2C, Sspon.02G0045410-3D, Sspon.03G0003290-1A, Sspon.03G0003290-2B, Sspon.03G0003290-3D, Sspon.03G0027310-1B, Sspon.03G0027310-2C, Sspon.04G0002380-1A, Sspon.04G0002380-2D, Sspon.04G0004470-1A, Sspon.04G0004470-2D, Sspon.04G0004480-1A, Sspon.04G0004480-2B, Sspon.04G0004480-3C, Sspon.04G0004480-4D, Sspon.06G0009670-1A, Sspon.06G0010240-1A,
Sspon.06G0010240-2C, Sspon.06G0023180-1B, Sspon.06G0023180-2D, Sspon.06G0023350-1B, Sspon.06G0023350-2D, Sspon.07G0001670-1A, Sspon.07G0001670-2C, Sspon.07G0006160-1A, Sspon.07G0006160-1P, Sspon.07G0006160-2B, Sspon.07G0006160-2P, Sspon.08G0004180-1A, Sspon.08G0004180-2B, Sspon.08G0009890-1A, Sspon.08G0009890-2B, Sspon.08G0009890-3C

RNA biosynthesis > transcriptional regulation > B3  transcription factor superfamily (157):
Sspon.01G0004690-1A, Sspon.01G0004690-2B, Sspon.01G0004690-3D, Sspon.01G0013580-1A, Sspon.01G0013580-2C, Sspon.01G0019580-1A, Sspon.01G0019580-2B, Sspon.01G0019580-3C, Sspon.01G0019580-4D, Sspon.01G0023590-2B, Sspon.01G0057550-1D, Sspon.02G0000950-2C, Sspon.02G0000960-1A, Sspon.02G0000960-2B, Sspon.02G0000960-3C, Sspon.02G0005250-1A, Sspon.02G0005250-2B, Sspon.02G0005250-3D, Sspon.02G0018170-1A, Sspon.02G0027120-1A, Sspon.02G0027120-1T, Sspon.02G0027120-2B, Sspon.02G0027120-3C, Sspon.02G0027120-4D, Sspon.02G0030170-2C,
Sspon.02G0030170-3D, Sspon.02G0030190-1A, Sspon.02G0030190-2C, Sspon.02G0030190-3D, Sspon.02G0031340-1A, Sspon.02G0031340-2B, Sspon.02G0039480-1B, Sspon.02G0047660-1C, Sspon.02G0050430-1C, Sspon.02G0054200-1C, Sspon.02G0054200-2D, Sspon.02G0059280-1D, Sspon.03G0006280-2B, Sspon.03G0006280-3C, Sspon.03G0008470-1A, Sspon.03G0008470-2B, Sspon.03G0008470-3C, Sspon.03G0012150-1A, Sspon.03G0012150-2B, Sspon.03G0012150-3C, Sspon.03G0020270-1A, Sspon.03G0020270-2C, Sspon.03G0025150-1A, Sspon.03G0025150-1T, Sspon.03G0025150-2C,
Sspon.03G0025150-3D, Sspon.03G0027750-1B, Sspon.03G0027750-1P, Sspon.03G0027750-2C, Sspon.03G0027750-3D, Sspon.03G0028470-1B, Sspon.03G0028470-1P, Sspon.03G0028470-2C, Sspon.03G0031510-1B, Sspon.03G0037510-2C, Sspon.03G0037540-1B, Sspon.03G0039330-1C, Sspon.03G0043530-1C, Sspon.04G0006200-1A, Sspon.04G0006200-1T, Sspon.04G0006200-2B, Sspon.04G0008020-1A, Sspon.04G0008020-2B, Sspon.04G0008020-3C, Sspon.04G0008020-4D, Sspon.04G0010200-1A, Sspon.04G0010200-1T, Sspon.04G0010200-2B, Sspon.04G0017640-1A, Sspon.04G0017640-1P,
Sspon.04G0017640-2B, Sspon.04G0017640-2P, Sspon.04G0017640-3C, Sspon.04G0017640-3P, Sspon.04G0018530-1A, Sspon.04G0018530-1P, Sspon.04G0018530-3C, Sspon.04G0018530-4D, Sspon.04G0030300-1B, Sspon.04G0033780-1C, Sspon.04G0034270-1C, Sspon.05G0000150-1A, Sspon.05G0000150-2D, Sspon.05G0001870-1A, Sspon.05G0001870-2B, Sspon.05G0001870-3D, Sspon.05G0006990-1A, Sspon.05G0006990-2B, Sspon.05G0006990-3C, Sspon.05G0010840-2B, Sspon.05G0019130-1T, Sspon.05G0019130-2B, Sspon.05G0019130-2T, Sspon.05G0019130-3C, Sspon.05G0019130-3T,
Sspon.05G0019130-4D, Sspon.05G0028050-1B, Sspon.05G0028050-1P, Sspon.05G0036780-1D, Sspon.06G0002150-1T, Sspon.06G0008760-1A, Sspon.06G0008760-2B, Sspon.06G0008760-3D, Sspon.06G0009120-1A, Sspon.06G0009120-2D, Sspon.06G0010950-1A, Sspon.06G0010950-1T, Sspon.06G0010950-2B, Sspon.06G0010950-3D, Sspon.06G0013640-1A, Sspon.06G0019860-1B, Sspon.06G0019860-2C, Sspon.06G0019860-3D, Sspon.06G0022970-1B, Sspon.06G0022970-2D, Sspon.06G0024940-1B, Sspon.06G0024940-1T, Sspon.06G0024940-3D, Sspon.06G0031100-1C, Sspon.06G0032700-1C,
Sspon.06G0032710-1P, Sspon.06G0032710-2D, Sspon.07G0002120-2C, Sspon.07G0002770-1A, Sspon.07G0002770-2B, Sspon.07G0002770-3D, Sspon.07G0002790-1A, Sspon.07G0004320-1A, Sspon.07G0004320-1T, Sspon.07G0004320-2B, Sspon.07G0004320-3D, Sspon.07G0005530-1A, Sspon.07G0005530-2C, Sspon.07G0012740-1A, Sspon.07G0012740-2C, Sspon.07G0021730-1P, Sspon.07G0021730-2C, Sspon.07G0027900-1B, Sspon.07G0027900-2C, Sspon.08G0018300-1B, Sspon.08G0018300-1P, Sspon.08G0018300-2C, Sspon.08G0018300-3D, Sspon.08G0022500-1B, Sspon.08G0022500-2C,
Sspon.08G0022500-3D, Sspon.08G0024360-1B, Sspon.08G0024360-2D, Sspon.08G0025000-1C, Sspon.08G0025580-1C, Sspon.08G0025580-2D, Sspon.08G0029850-1D

RNA biosynthesis > transcriptional regulation > GRF-GIF transcription factor complex (40):
Sspon.01G0024960-1A, Sspon.01G0024960-1P, Sspon.01G0024960-2B, Sspon.01G0024960-3C, Sspon.01G0026220-1A, Sspon.01G0026220-2B, Sspon.01G0026220-3C, Sspon.01G0027780-1A, Sspon.01G0027780-2B, Sspon.01G0061280-1D, Sspon.01G0061280-1P, Sspon.02G0007980-1A, Sspon.02G0007980-1P, Sspon.02G0007980-2C, Sspon.02G0007980-2P, Sspon.02G0007980-3D, Sspon.02G0027310-1A, Sspon.02G0027310-2C, Sspon.02G0043790-1B, Sspon.02G0056090-1D, Sspon.04G0002350-2D, Sspon.04G0006300-1A, Sspon.04G0006300-2B, Sspon.04G0006300-3D, Sspon.04G0023310-1B,
Sspon.04G0023310-2C, Sspon.04G0023310-3D, Sspon.05G0023450-1B, Sspon.05G0023450-2C, Sspon.06G0015340-1A, Sspon.06G0015340-2B, Sspon.06G0017190-3D, Sspon.08G0012220-1A, Sspon.08G0012220-1P, Sspon.08G0012220-2B, Sspon.08G0012220-3C, Sspon.08G0012220-4D, Sspon.08G0017060-1A, Sspon.08G0017060-2B, Sspon.08G0030880-1D

RNA biosynthesis > transcriptional regulation > transcriptional repression (78):
- Sspon.08G0016960-3D
- Sspon.01G0061070-1D
- Sspon.01G0006250-2B
- Sspon.04G0021600-1B
- Sspon.03G0021120-1A
- Sspon.03G0011690-1A
- Sspon.03G0041930-1C
- Sspon.06G0010720-3D
- Sspon.02G0003810-3C
- Sspon.07G0004730-1A
- Sspon.01G0010860-1T
- Sspon.04G0030800-1C
- Sspon.04G0014440-3D
- Sspon.07G0019810-4D
- Sspon.07G0002360-1P
- Sspon.03G0023880-3D
- Sspon.08G0010650-2P
- Sspon.03G0022030-1A
- Sspon.08G0010650-2B
- Sspon.04G0014440-1T
- Sspon.07G0002420-2B
- Sspon.08G0010650-1P
- Sspon.03G0021120-1T
- Sspon.03G0011690-2B
- Sspon.06G0010720-2B
- Sspon.03G0023880-1A
- Sspon.03G0024850-2B
- Sspon.03G0041930-2D
- Sspon.07G0019810-3C
- Sspon.03G0011700-1A
- Sspon.07G0002420-1P
- Sspon.05G0017170-2C
- Sspon.08G0010650-1A
- Sspon.04G0030800-1P
- Sspon.07G0002360-3C
- Sspon.07G0004730-2D
- Sspon.01G0033840-3C
- Sspon.03G0017500-1A
- Sspon.03G0011700-2B
- Sspon.02G0003810-1A
- Sspon.04G0014440-1A
- Sspon.03G0021120-1P
- Sspon.01G0033840-1A
- Sspon.04G0014440-2C
- Sspon.08G0010650-3C
- Sspon.03G0022030-2D
- Sspon.04G0033450-1C
- Sspon.08G0016960-1A
- Sspon.03G0011700-3C
- Sspon.03G0024850-3D
- Sspon.08G0016960-2B
- Sspon.01G0033840-4D
- Sspon.01G0006250-1P
- Sspon.02G0003810-2B
- Sspon.01G0006250-3P
- Sspon.05G0017170-1A
- Sspon.03G0011700-4D
- Sspon.07G0002360-1A
- Sspon.02G0023810-2C
- Sspon.07G0002420-1A
- Sspon.03G0023880-2B
- Sspon.01G0006250-1A
- Sspon.01G0006250-2P
- Sspon.01G0010850-1A
- Sspon.01G0006700-1A
- Sspon.07G0036420-1D
- Sspon.02G0023810-3D
- Sspon.07G0019810-1A
- Sspon.01G0012490-1A
- Sspon.01G0006250-3D
- Sspon.07G0019820-1A
- Sspon.04G0030800-2D
- Sspon.01G0040490-2C
- Sspon.01G0033840-2B
- Sspon.03G0024850-1A
- Sspon.02G0023810-1A
- Sspon.05G0017170-3D
- Sspon.01G0006700-3D

RNA biosynthesis > transcriptional regulation > transcriptional co-activator (BET/GTE) (39):
Sspon.04G0014200-1A, Sspon.06G0012280-2B, Sspon.03G0023940-1A, Sspon.06G0012280-3C, Sspon.04G0033410-1C, Sspon.05G0030720-1B, Sspon.06G0009690-3D, Sspon.08G0015930-1A, Sspon.02G0035660-3D, Sspon.05G0030710-1P, Sspon.04G0008840-3C, Sspon.03G0023940-4D, Sspon.03G0023940-2B, Sspon.06G0009690-1P, Sspon.05G0030720-2C, Sspon.05G0002940-3C, Sspon.05G0002940-2P, Sspon.06G0012280-1A, Sspon.03G0023940-1P, Sspon.05G0030720-3D, Sspon.08G0015930-2B, Sspon.04G0014160-4D, Sspon.05G0030710-1B, Sspon.06G0012280-4D, Sspon.06G0009690-2B,
Sspon.04G0014160-1P, Sspon.04G0033390-1C, Sspon.05G0002940-1P, Sspon.04G0014160-3C, Sspon.08G0015930-3D, Sspon.04G0014160-1A, Sspon.04G0008840-2B, Sspon.04G0014160-2B, Sspon.05G0002940-1A, Sspon.05G0035990-1C, Sspon.05G0002940-2B, Sspon.06G0009690-1A, Sspon.05G0030710-2C, Sspon.05G0002940-4D

RNA biosynthesis > transcriptional regulation > transcriptional co-activator (P15) (2):
Sspon.04G0032670-1C Sspon.04G0032670-2D

RNA biosynthesis > transcriptional regulation > transcriptional co-regulator (Pirin) (14):
Sspon.01G0044820-1B Sspon.01G0047620-1B Sspon.01G0047620-1P Sspon.01G0047620-2D Sspon.02G0011800-1A Sspon.02G0011800-1P Sspon.02G0011800-2B Sspon.02G0011800-3D Sspon.06G0007450-1A Sspon.06G0007450-1P Sspon.06G0007450-2B Sspon.06G0007450-2P Sspon.06G0007450-3D Sspon.06G0022220-1B

RNA biosynthesis > transcriptional regulation > NIN-like  transcription factor superfamily (32):
Sspon.01G0034540-1B, Sspon.01G0034540-2C, Sspon.01G0034540-3D, Sspon.02G0008480-2C, Sspon.02G0008480-3D, Sspon.02G0008490-1A, Sspon.02G0008490-2B, Sspon.03G0013400-1A, Sspon.03G0013400-2B, Sspon.03G0013400-3C, Sspon.03G0025160-1A, Sspon.03G0025160-2C, Sspon.04G0003520-1A, Sspon.04G0003520-2D, Sspon.04G0018820-1A, Sspon.04G0018820-1P, Sspon.04G0018820-2B, Sspon.04G0018820-3C, Sspon.04G0018820-4D, Sspon.05G0005260-1A, Sspon.05G0005260-2B, Sspon.05G0005260-3C, Sspon.05G0005260-4D, Sspon.05G0007940-1A, Sspon.05G0007940-2B,
Sspon.05G0007940-3C, Sspon.05G0007940-4D, Sspon.07G0018560-2D, Sspon.08G0011160-1A, Sspon.08G0011160-1T, Sspon.08G0011160-3C, Sspon.08G0011160-4D

RNA biosynthesis > transcriptional regulation > AP2/ERF  transcription factor superfamily (227):
Sspon.01G0001050-1A, Sspon.01G0001050-2C, Sspon.01G0001050-3D, Sspon.01G0004240-1A, Sspon.01G0004240-1P, Sspon.01G0005120-4D, Sspon.01G0009270-1A, Sspon.01G0009270-2B, Sspon.01G0011160-1A, Sspon.01G0013230-1A, Sspon.01G0013230-2B, Sspon.01G0013230-3C, Sspon.01G0014290-1A, Sspon.01G0014290-2C, Sspon.01G0014380-1A, Sspon.01G0014380-2B, Sspon.01G0016930-1A, Sspon.01G0020400-1A, Sspon.01G0020400-2B, Sspon.01G0020400-3C, Sspon.01G0020400-4D, Sspon.01G0023270-2D, Sspon.01G0028640-1P, Sspon.01G0028640-2B, Sspon.01G0028640-2P,
Sspon.01G0028640-3C, Sspon.01G0028640-4D, Sspon.01G0033890-1A, Sspon.01G0033890-2D, Sspon.01G0034960-1B, Sspon.01G0034960-2C, Sspon.01G0043560-1B, Sspon.01G0048170-1B, Sspon.01G0048170-2D, Sspon.01G0051010-1C, Sspon.01G0051010-1P, Sspon.01G0062760-1D, Sspon.02G0001330-1A, Sspon.02G0001330-2C, Sspon.02G0001330-3D, Sspon.02G0003380-1A, Sspon.02G0003380-2B, Sspon.02G0004580-1A, Sspon.02G0004580-2C, Sspon.02G0004580-3D, Sspon.02G0009790-1A, Sspon.02G0009790-2B, Sspon.02G0013210-1A, Sspon.02G0013210-1P, Sspon.02G0013210-2B,
Sspon.02G0013210-3D, Sspon.02G0016810-1A, Sspon.02G0016810-2B, Sspon.02G0016810-3D, Sspon.02G0022040-1A, Sspon.02G0022040-1P, Sspon.02G0022040-2C, Sspon.02G0022590-2B, Sspon.02G0022620-1A, Sspon.02G0022780-1P, Sspon.02G0022780-2B, Sspon.02G0029880-1A, Sspon.02G0029880-1P, Sspon.02G0033120-1B, Sspon.02G0038790-1B, Sspon.02G0038790-2D, Sspon.02G0050520-1C, Sspon.02G0050520-2D, Sspon.02G0056990-1D, Sspon.02G0057190-1D, Sspon.03G0000980-2C, Sspon.03G0001020-4D, Sspon.03G0001720-3D, Sspon.03G0002110-1A, Sspon.03G0002110-2D,
Sspon.03G0004890-1A, Sspon.03G0004890-2B, Sspon.03G0006340-2C, Sspon.03G0008470-1A, Sspon.03G0008470-2B, Sspon.03G0008470-3C, Sspon.03G0019600-1A, Sspon.03G0019600-2B, Sspon.03G0019600-3D, Sspon.03G0020270-1A, Sspon.03G0020270-2C, Sspon.03G0024440-1A, Sspon.03G0024440-2B, Sspon.03G0024440-3C, Sspon.03G0024440-4D, Sspon.03G0030120-1B, Sspon.03G0030120-1P, Sspon.03G0030120-2C, Sspon.03G0032010-1B, Sspon.03G0032010-1P, Sspon.03G0032010-2C, Sspon.03G0032010-3D, Sspon.03G0036110-1B, Sspon.03G0036110-2C, Sspon.03G0038310-1C,
Sspon.03G0043520-1C, Sspon.03G0043530-1C, Sspon.03G0045150-1D, Sspon.03G0047160-1D, Sspon.04G0003180-1A, Sspon.04G0003180-1P, Sspon.04G0003180-2B, Sspon.04G0003180-3C, Sspon.04G0003180-4D, Sspon.04G0003470-1P, Sspon.04G0003470-2B, Sspon.04G0003470-3C, Sspon.04G0003470-4D, Sspon.04G0011360-1A, Sspon.04G0011360-1P, Sspon.04G0011360-2B, Sspon.04G0011970-1A, Sspon.04G0011970-2B, Sspon.04G0011970-3C, Sspon.04G0011970-4D, Sspon.04G0015490-1A, Sspon.04G0023940-1B, Sspon.04G0023940-2C, Sspon.04G0024260-1B, Sspon.04G0024260-1P,
Sspon.04G0024260-3D, Sspon.04G0025330-2D, Sspon.04G0032830-1C, Sspon.04G0035420-1D, Sspon.05G0001920-1A, Sspon.05G0001920-2C, Sspon.05G0001920-3D, Sspon.05G0002360-1A, Sspon.05G0002360-2B, Sspon.05G0002360-3C, Sspon.05G0002360-4D, Sspon.05G0002370-1A, Sspon.05G0002370-2B, Sspon.05G0002370-3D, Sspon.05G0005830-1A, Sspon.05G0005830-2B, Sspon.05G0005830-3C, Sspon.05G0005840-2B, Sspon.05G0005920-1A, Sspon.05G0005930-1P, Sspon.05G0018650-1A, Sspon.05G0018650-2B, Sspon.05G0020470-1A, Sspon.05G0020470-2C, Sspon.05G0020470-3D,
Sspon.05G0022020-1B, Sspon.05G0022020-2D, Sspon.05G0024160-2C, Sspon.05G0028060-1B, Sspon.05G0028060-2D, Sspon.05G0031220-1C, Sspon.06G0004580-1A, Sspon.06G0005570-1A, Sspon.06G0005570-2C, Sspon.06G0005570-3D, Sspon.06G0006590-1A, Sspon.06G0006590-2B, Sspon.06G0006590-3C, Sspon.06G0006590-4D, Sspon.06G0023500-1B, Sspon.06G0023500-2C, Sspon.06G0023500-3D, Sspon.06G0029430-1C, Sspon.06G0029430-1P, Sspon.06G0029430-2D, Sspon.07G0002770-1A, Sspon.07G0002770-2B, Sspon.07G0002770-3D, Sspon.07G0002790-1A, Sspon.07G0003270-1A,
Sspon.07G0003270-1P, Sspon.07G0003270-3D, Sspon.07G0005000-2C, Sspon.07G0005820-1A, Sspon.07G0007670-1A, Sspon.07G0007670-2B, Sspon.07G0007670-3C, Sspon.07G0007670-4D, Sspon.07G0008840-2D, Sspon.07G0010180-1A, Sspon.07G0010180-2C, Sspon.07G0010180-3D, Sspon.07G0012740-1A, Sspon.07G0012740-2C, Sspon.07G0014700-1A, Sspon.07G0014700-1P, Sspon.07G0014700-1T, Sspon.07G0014700-2C, Sspon.07G0014700-2P, Sspon.07G0021440-1B, Sspon.07G0021440-2C, Sspon.07G0021670-1B, Sspon.07G0021670-1T, Sspon.07G0021670-2C, Sspon.07G0021670-3D,
Sspon.07G0023420-1B, Sspon.07G0023420-2D, Sspon.07G0030940-1C, Sspon.08G0007520-1A, Sspon.08G0007520-2B, Sspon.08G0007520-3D, Sspon.08G0012460-1A, Sspon.08G0012460-1P, Sspon.08G0012460-2B, Sspon.08G0012460-3C, Sspon.08G0012460-4D, Sspon.08G0013930-1A, Sspon.08G0013930-2B, Sspon.08G0013930-3D, Sspon.08G0014380-1A, Sspon.08G0014380-1P, Sspon.08G0014380-2B, Sspon.08G0014380-3D, Sspon.08G0015290-1A, Sspon.08G0015290-2B, Sspon.08G0015290-3D, Sspon.08G0019190-1B, Sspon.08G0019190-2C, Sspon.08G0019190-3D, Sspon.08G0019240-1B,
Sspon.08G0019530-1B, Sspon.08G0019530-2C

RNA biosynthesis > transcriptional regulation > AHL transcription factor superfamily (66):
Sspon.08G0008910-4D, Sspon.04G0000220-4D, Sspon.04G0019530-4D, Sspon.02G0012900-1A, Sspon.04G0021780-1B, Sspon.04G0000220-3C, Sspon.02G0011530-1A, Sspon.08G0008910-1A, Sspon.02G0012900-2B, Sspon.03G0037660-1B, Sspon.08G0026130-1C, Sspon.03G0026390-1B, Sspon.08G0016000-3D, Sspon.04G0019530-2B, Sspon.05G0029980-1B, Sspon.06G0021100-2D, Sspon.02G0000090-2B, Sspon.04G0014220-2B, Sspon.06G0012710-3D, Sspon.04G0014220-1A, Sspon.04G0014220-4D, Sspon.06G0012710-2B, Sspon.02G0011530-2P, Sspon.08G0008970-2B, Sspon.08G0008970-1A,
Sspon.02G0000090-1A, Sspon.06G0013750-4D, Sspon.05G0023620-1B, Sspon.02G0011530-3P, Sspon.03G0037660-2C, Sspon.03G0037660-3D, Sspon.06G0012710-1A, Sspon.02G0011530-4D, Sspon.08G0016000-1A, Sspon.08G0008910-3C, Sspon.01G0053870-2D, Sspon.08G0008970-4D, Sspon.04G0000220-2B, Sspon.06G0021100-1B, Sspon.05G0004350-1A, Sspon.04G0000370-1A, Sspon.08G0026130-2D, Sspon.08G0008970-3C, Sspon.05G0029980-2C, Sspon.05G0029980-3D, Sspon.06G0013750-1A, Sspon.02G0011530-2B, Sspon.08G0008910-2B, Sspon.05G0023620-2C, Sspon.06G0013750-3C,
Sspon.04G0000370-2B, Sspon.04G0014220-3C, Sspon.01G0041380-1B, Sspon.05G0023620-3D, Sspon.03G0026390-2C, Sspon.02G0011530-3C, Sspon.04G0019530-1A, Sspon.02G0011530-1P, Sspon.08G0016000-2B, Sspon.02G0011530-1T, Sspon.04G0000220-1A, Sspon.02G0011530-4P, Sspon.06G0000180-1P, Sspon.06G0013750-2B, Sspon.05G0004350-3D, Sspon.06G0000180-1A

RNA biosynthesis > transcriptional regulation > transcription factor (TCX/CPP) (17):
- Sspon.03G0031030-1B
- Sspon.07G0000810-2B
- Sspon.02G0030680-1A
- Sspon.02G0030690-1A
- Sspon.02G0023590-4D
- Sspon.01G0024000-2D
- Sspon.02G0023590-2B
- Sspon.04G0026350-2D
- Sspon.08G0008360-1A
- Sspon.04G0026350-1B
- Sspon.08G0008360-3C
- Sspon.08G0008360-2B
- Sspon.07G0000810-1T
- Sspon.03G0031030-2D
- Sspon.07G0000810-1A
- Sspon.07G0000810-3D
- Sspon.02G0030680-3C

Identifier: 15.5
Parent bin: RNA biosynthesis
Child terms with annotated genes: RNA biosynthesis > transcriptional regulation > C2C2 transcription factor superfamily (263); RNA biosynthesis > transcriptional regulation > transcription factor (E2F) (20); RNA biosynthesis > transcriptional regulation > transcription factor (EIL) (18); RNA biosynthesis > transcriptional regulation > transcription factor (GRAS) (190); RNA biosynthesis > transcriptional regulation > transcription factor (HSF) (95); RNA biosynthesis > transcriptional regulation > transcription factor (MADS/AGL) (145); RNA biosynthesis > transcriptional regulation > transcription factor (C2H2-ZF) (250); RNA biosynthesis > transcriptional regulation > transcription factor (C3H-ZF) (114); RNA biosynthesis > transcriptional regulation > transcription factor (NAC) (350); RNA biosynthesis > transcriptional regulation > transcription factor (SBP) (49); RNA biosynthesis > transcriptional regulation > transcription factor (TCP) (57); RNA biosynthesis > transcriptional regulation > MYB  transcription factor superfamily (617); RNA biosynthesis > transcriptional regulation > transcription factor (Trihelix) (61); RNA biosynthesis > transcriptional regulation > transcription factor (TUB) (40); RNA biosynthesis > transcriptional regulation > WRKY transcription factor activity (304); RNA biosynthesis > transcriptional regulation > transcription factor (ARR-B) (22); RNA biosynthesis > transcriptional regulation > transcription factor (AS2/LOB) (88); RNA biosynthesis > transcriptional regulation > transcription factor (ARID) (10); RNA biosynthesis > transcriptional regulation > transcription factor (CAMTA) (23); RNA biosynthesis > transcriptional regulation > transcription factor (ELF3) (5); RNA biosynthesis > transcriptional regulation > transcription factor (GeBP) (24); RNA biosynthesis > transcriptional regulation > transcription factor (PHD) (24); RNA biosynthesis > transcriptional regulation > Homeobox  transcription factor superfamily (315); RNA biosynthesis > transcriptional regulation > transcription factor (bHLH) (495); RNA biosynthesis > transcriptional regulation > transcription factor (S1Fa) (3); RNA biosynthesis > transcriptional regulation > transcription factor (BBR/BPC) (14); RNA biosynthesis > transcriptional regulation > transcription factor (BSD) (33); RNA biosynthesis > transcriptional regulation > transcription factor (VOZ) (8); RNA biosynthesis > transcriptional regulation > transcription factor (OFP) (73); RNA biosynthesis > transcriptional regulation > phosphatase-type transcription factor (DBP) (24); RNA biosynthesis > transcriptional regulation > transcription factor (BZR) (26); RNA biosynthesis > transcriptional regulation > transcription factor (LFY) (2); RNA biosynthesis > transcriptional regulation > transcription factor (LIM) (16); RNA biosynthesis > transcriptional regulation > bZIP  transcription factor superfamily (252); RNA biosynthesis > transcriptional regulation > transcription factor (HRT) (2); RNA biosynthesis > transcriptional regulation > transcription factor (PLATZ) (36); RNA biosynthesis > transcriptional regulation > transcription factor (ULT) (2); RNA biosynthesis > transcriptional regulation > transcription factor (TIFY) (43); RNA biosynthesis > transcriptional regulation > transcription factor (FRS/FRF) (89); RNA biosynthesis > transcriptional regulation > transcription factor (SRS) (21); RNA biosynthesis > transcriptional regulation > transcription factor (HUA2) (9); RNA biosynthesis > transcriptional regulation > transcription factor (DPB3) (4); RNA biosynthesis > transcriptional regulation > NF-Y transcription factor complex (66); RNA biosynthesis > transcriptional regulation > B3  transcription factor superfamily (157); RNA biosynthesis > transcriptional regulation > GRF-GIF transcription factor complex (40); RNA biosynthesis > transcriptional regulation > transcriptional repression (78); RNA biosynthesis > transcriptional regulation > transcriptional co-activator (BET/GTE) (39); RNA biosynthesis > transcriptional regulation > transcriptional co-activator (P15) (2); RNA biosynthesis > transcriptional regulation > transcriptional co-regulator (Pirin) (14); RNA biosynthesis > transcriptional regulation > NIN-like  transcription factor superfamily (32); RNA biosynthesis > transcriptional regulation > AP2/ERF  transcription factor superfamily (227); RNA biosynthesis > transcriptional regulation > AHL transcription factor superfamily (66); RNA biosynthesis > transcriptional regulation > transcription factor (TCX/CPP) (17)
